Organism: Phormidium nigroviride PCC 7112. Proteins placed by automatic annotation (unreviewed entries).

Sub-pathway: L-seryl-tRNA(Sec) from L-serine and tRNA(Sec)
Step 1 of 1: serine--tRNA ligase (EC 6.1.1.11). Genes: serS (Osc7112_0164, K9VC19)
  tRNA(Sec) + L-serine + ATP = L-seryl-tRNA(Sec) + AMP + diphosphate + H(+) [RHEA:42580]
  tRNA(Ser) + L-serine + ATP = L-seryl-tRNA(Ser) + AMP + diphosphate + H(+) [RHEA:12292]

Pathway: selenocysteinyl-tRNA(Sec) biosynthesis (aminoacyl-trna biosynthesis) in Phormidium nigroviride PCC 7112.
